A KEGG organism pathway
Organism: Lysinibacillus macroides (Prokaryotes > Bacteria > Bacilli > Lysinibacillus)
Genes are placed on KEGG's reference pathway by orthology. The organism may not use every step.

## Reaction sequence 1
1) Phosphoenolpyruvate + D-Erythrose 4-phosphate => 2-Dehydro-3-deoxy-D-arabino-heptonate 7-phosphate. Phosphoenolpyruvate + D-Erythrose 4-phosphate + H2O <=> 2-Dehydro-3-deoxy-D-arabino-heptonate 7-phosphate + Orthophosphate (R01826, EC 2.5.1.54). Catalysed by 3-deoxy-7-phosphoheptulonate synthase / chorismate mutase: I6G82_02295.
2) 2-Dehydro-3-deoxy-D-arabino-heptonate 7-phosphate => 3-Dehydroquinate. 2-Dehydro-3-deoxy-D-arabino-heptonate 7-phosphate <=> 3-Dehydroquinate + Orthophosphate (R03083, EC 4.2.3.4). Catalysed by 3-dehydroquinate synthase: I6G82_10985.
3) 3-Dehydroquinate <=> 3-Dehydroshikimate. 3-Dehydroquinate <=> 3-Dehydroshikimate + H2O (R03084, EC 4.2.1.10). Catalysed by 3-dehydroquinate dehydratase II: aroQ (I6G82_05370).
4) 3-Dehydroshikimate <=> Shikimate. Shikimate + NADP+ <=> 3-Dehydroshikimate + NADPH + H+ (R02413, EC 1.1.1.25). Catalysed by shikimate dehydrogenase: aroE (I6G82_04310).
5) Shikimate => Shikimate 3-phosphate. ATP + Shikimate <=> ADP + Shikimate 3-phosphate (R02412, EC 2.7.1.71). Catalysed by shikimate kinase: I6G82_05180.
6) Shikimate 3-phosphate <=> 5-O-(1-Carboxyvinyl)-3-phosphoshikimate. Phosphoenolpyruvate + Shikimate 3-phosphate <=> Orthophosphate + 5-O-(1-Carboxyvinyl)-3-phosphoshikimate (R03460, EC 2.5.1.19). Catalysed by 3-phosphoshikimate 1-carboxyvinyltransferase: aroA (I6G82_10965).
7) 5-O-(1-Carboxyvinyl)-3-phosphoshikimate => Chorismate. 5-O-(1-Carboxyvinyl)-3-phosphoshikimate <=> Chorismate + Orthophosphate (R01714, EC 4.2.3.5). Catalysed by chorismate synthase: aroC (I6G82_10990).

## Reaction sequence 2
1) Chorismate => Anthranilate. Chorismate + Ammonia <=> Anthranilate + Pyruvate + H2O (R00985, EC 4.1.3.27). Catalysed by anthranilate synthase component I: I6G82_04020, trpE (I6G82_05045); anthranilate synthase component II: I6G82_05050. Alternatively: Chorismate + L-Glutamine <=> Anthranilate + Pyruvate + L-Glutamate (R00986, EC 4.1.3.27). Catalysed by anthranilate synthase component I: I6G82_04020, trpE; anthranilate synthase component II: I6G82_05050.
2) Anthranilate <=> N-(5-Phospho-D-ribosyl)anthranilate. N-(5-Phospho-D-ribosyl)anthranilate + Diphosphate <=> Anthranilate + 5-Phospho-alpha-D-ribose 1-diphosphate (R01073, EC 2.4.2.18). Catalysed by anthranilate phosphoribosyltransferase: trpD (I6G82_04025).
3) N-(5-Phospho-D-ribosyl)anthranilate <=> 1-(2-Carboxyphenylamino)-1-deoxy-D-ribulose 5-phosphate (R03509, EC 5.3.1.24). Catalysed by phosphoribosylanthranilate isomerase: I6G82_04035.
4) 1-(2-Carboxyphenylamino)-1-deoxy-D-ribulose 5-phosphate <=> Indoleglycerol phosphate. 1-(2-Carboxyphenylamino)-1-deoxy-D-ribulose 5-phosphate <=> Indoleglycerol phosphate + CO2 + H2O (R03508, EC 4.1.1.48). Catalysed by indole-3-glycerol phosphate synthase: trpC (I6G82_04030).
5) Indoleglycerol phosphate <=> L-Tryptophan. L-Serine + Indoleglycerol phosphate <=> L-Tryptophan + D-Glyceraldehyde 3-phosphate + H2O (R02722, EC 4.2.1.20). Catalysed by tryptophan synthase alpha chain: I6G82_04045; tryptophan synthase beta chain: trpB (I6G82_04040), trpB (I6G82_16000).

## Reaction sequence 3
1) Chorismate <=> Prephenate (R01715, EC 5.4.99.5). Catalysed by chorismate mutase: aroH (I6G82_10980); chorismate mutase: I6G82_03925; 3-deoxy-7-phosphoheptulonate synthase / chorismate mutase: I6G82_02295.
2) Prephenate => Phenylpyruvate. Prephenate <=> Phenylpyruvate + H2O + CO2 (R01373, EC 4.2.1.51). Catalysed by prephenate dehydratase: pheA (I6G82_03930).
3) Phenylpyruvate <=> L-Phenylalanine. L-Phenylalanine + 2-Oxoglutarate <=> Phenylpyruvate + L-Glutamate (R00694, EC 2.6.1.1, 2.6.1.9). Catalysed by aspartate aminotransferase: I6G82_10580, I6G82_17310; histidinol-phosphate aminotransferase: I6G82_10975.

## Reaction sequence 4
1) Chorismate <=> Prephenate. Reaction R01715 (aroH, I6G82_03925, I6G82_02295), as in step 1 of reaction sequence 3.
2) Prephenate <=> 3-(4-Hydroxyphenyl)pyruvate. Prephenate + NAD+ <=> 3-(4-Hydroxyphenyl)pyruvate + CO2 + NADH + H+ (R01728, EC 1.3.1.12). Catalysed by prephenate dehydrogenase: I6G82_10970.
3) 3-(4-Hydroxyphenyl)pyruvate <=> L-Tyrosine. L-Tyrosine + 2-Oxoglutarate <=> 3-(4-Hydroxyphenyl)pyruvate + L-Glutamate (R00734, EC 2.6.1.1, 2.6.1.9). Catalysed by aspartate aminotransferase: I6G82_10580, I6G82_17310; histidinol-phosphate aminotransferase: I6G82_10975.

## Further reactions
- L-Arogenate => L-Phenylalanine. L-Arogenate <=> L-Phenylalanine + H2O + CO2 (R00691, EC 4.2.1.51). Catalysed by prephenate dehydratase: pheA.
- Indoleglycerol phosphate <=> Indole. Indoleglycerol phosphate <=> Indole + D-Glyceraldehyde 3-phosphate (R02340, EC 4.2.1.20). Catalysed by tryptophan synthase alpha chain: I6G82_04045; tryptophan synthase beta chain: trpB.
- Indole => L-Tryptophan. L-Serine + Indole <=> L-Tryptophan + H2O (R00674, EC 4.2.1.20). Catalysed by tryptophan synthase alpha chain: I6G82_04045; tryptophan synthase beta chain: trpB.

This pathway is Phenylalanine, tyrosine and tryptophan biosynthesis - Lysinibacillus macroides.
KEGG pathway lmac00400
Class: Metabolism > Amino acid metabolism

## Modules complete in this genome
- Shikimate pathway, phosphoenolpyruvate + erythrose-4P => chorismate (M00022)
- Tryptophan biosynthesis, chorismate => tryptophan (M00023)
